One subsystem of AGORA2 Streptococcus parasanguinis ERR2221175, a genome-scale metabolic model of Streptococcus parasanguinis ERR2221175, version 2.01: 3 reactions and 2 genes.

- 6,7-dihydrobiopterin + H+ + NADH -> NAD+ + 5,6,7,8-tetrahydrobiopterin in the cytosol. 6, 7-Dihydropteridine Reductase (EC 1.5.1.34), encoded by ERR2221175.contigs.RAST.CDS.341. MetaNetX MNXR97436.
- GTP + H2O -> 7,8-dihydroneopterin 3-triphosphate(4-) + Formate + H+ in the cytosol. GTP Cyclohydrolase I (EC 3.5.4.16), encoded by ERR2221175.contigs.RAST.CDS.717. Rhea 17476; KEGG R00424; MetaNetX MNXR100453.
- 6,7-dihydrobiopterin + H+ + NADPH -> NADP+ + 5,6,7,8-tetrahydrobiopterin in the cytosol. NADPH:6, 7-Dihydropteridine Oxidoreductase Ec:1.5.1.34, encoded by ERR2221175.contigs.RAST.CDS.341. MetaNetX MNXR105334.

Genes: ERR2221175.contigs.RAST.CDS.341, ERR2221175.contigs.RAST.CDS.717

Subsystem: Tetrahydrobiopterin metabolism